L-lysine degradation via saccharopine pathway in Brachypodium distachyon

Class: Amino-acid degradation. Proteins placed by automatic annotation (unreviewed entries).

Sub-pathway: glutaryl-CoA from L-lysine
Step 6 of 6: dihydrolipoyllysine-residue succinyltransferase (EC 2.3.1.61). Genes: LOC100824660 (I1GQ82)
  N(6)-[(R)-dihydrolipoyl]-L-lysyl-[protein] + succinyl-CoA = N(6)-[(R)-S(8)-succinyldihydrolipoyl]-L-lysyl-[protein] + CoA [RHEA:15213]

Not placed at a step:
Other members. Genes: LOC100824912 (A0A0Q3FVC9)
